Pyridoxal 5'-phosphate salvage in Anser brachyrhynchus

Class: Cofactor metabolism. Proteins placed by automatic annotation (unreviewed entries).

Sub-pathway: pyridoxal 5'-phosphate from pyridoxal
Step 1 of 1: pyridoxal kinase (EC 2.7.1.35). Genes: PDXK (A0A8B9CDV3)
  pyridoxal + ATP = pyridoxal 5'-phosphate + ADP + H(+) [RHEA:10224]
  pyridoxamine + ATP = pyridoxamine 5'-phosphate + ADP + H(+) [RHEA:25104]
  pyridoxine + ATP = pyridoxine 5'-phosphate + ADP + H(+) [RHEA:25108]

Sub-pathway: pyridoxal 5'-phosphate from pyridoxine 5'-phosphate
Step 1 of 1: pyridoxal 5'-phosphate synthase (EC 1.4.3.5). Genes: PNPO (A0A8B9B944)
  pyridoxine 5'-phosphate + O2 = pyridoxal 5'-phosphate + H2O2 [RHEA:15149]
  pyridoxamine 5'-phosphate + O2 + H2O = pyridoxal 5'-phosphate + H2O2 + NH4(+) [RHEA:15817]
